Base excision repair - Corynebacterium glucuronolyticum
KEGG pathway cglu03410
Organism: Corynebacterium glucuronolyticum (Prokaryotes > Bacteria > Actinomycetota > Corynebacterium)
Genes are placed on KEGG's reference pathway by orthology. The organism may not use every step.
Class: Genetic Information Processing > Replication and repair

[Genes]
nth (I6J20_08185): endonuclease III [K10773; EC 3.2.2.-, 4.2.99.18]
I6J20_04370: uracil-DNA glycosylase [K03648; EC 3.2.2.27]
I6J20_12075: A/G-specific adenine glycosylase [K03575; EC 3.2.2.31]
mutM (I6J20_02060): bifunctional DNA-formamidopyrimidine glycosylase/DNA-(apurinic or apyrimidinic site) lyase [K10563; EC 3.2.2.23, 4.2.99.18]
I6J20_10185: Fpg/Nei family DNA glycosylase [K10563; EC 3.2.2.23, 4.2.99.18]
I6J20_05995: Fpg/Nei family DNA glycosylase [K05522; EC 3.2.2.-, 4.2.99.18]
I6J20_08860: DNA-3-methyladenine glycosylase I [K01246; EC 3.2.2.20]
I6J20_11895: mismatch-specific DNA-glycosylase [K03649; EC 3.2.2.28]
I6J20_06885: endonuclease/exonuclease/phosphatase family protein [K01142; EC 3.1.11.2]
I6J20_11675: endonuclease/exonuclease/phosphatase family protein [K01142; EC 3.1.11.2]
polA (I6J20_04295): DNA polymerase I [K02335; EC 2.7.7.7]
ligA (I6J20_04740): NAD-dependent DNA ligase LigA [K01972; EC 6.5.1.2]
